Glycerolipid metabolism in unclassified ML615J-28 Tenericutes (metagenomic species pangenome msp_1929)
Subsystem of Gut microbiome atlas model msp_1929, a genome-scale metabolic model of unclassified ML615J-28 Tenericutes (metagenomic species pangenome msp_1929). It holds 10 reactions.
The model file names no subsystems; reactions are grouped by the subsystem or pathway that their identifiers have in BiGG, VMH, KEGG or MetaCyc, so a group may be only a fragment of its pathway.

- NADH + H+ + D-Glyceraldehyde => NAD + Glycerol in the cytosol. Glycerol:NAD+ oxidoreductase (EC 1.1.1.1, 1.1.1.2, 1.1.1.21, 1.1.1.72), no gene assigned.
- ATP + Glycerol => ADP + Glycerol-3-phosphate in the cytosol. ATP:glycerol 3-phosphotransferase (EC 2.7.1.30), no gene assigned.
- Glycerol-3-phosphate + Acyl-CoA => CoA + 1-Acyl-sn-glycerol 3-phosphate in the cytosol. acyl-CoA:sn-glycerol-3-phosphate 1-O-acyltransferase (EC 2.3.1.15), no gene assigned.
- 1-Acyl-sn-glycerol 3-phosphate + Acyl-CoA => CoA + 1,2-diacyl-sn-glycerol 3-phosphate in the cytosol. 1-acylglycerol-3-phosphate O-acyltransferase (EC 2.3.1.51), no gene assigned.
- NADPH + H+ + D-Glyceraldehyde => NADP + Glycerol in the cytosol. Glycerol:NADP+ oxidoreductase (EC 1.1.1.1, 1.1.1.2, 1.1.1.21, 1.1.1.72), no gene assigned.
- ATP + 1,2-Diacyl-sn-glycerol => ADP + 1,2-diacyl-sn-glycerol 3-phosphate in the cytosol. ATP:1,2-diacylglycerol 3-phosphotransferase (EC 2.7.1.107), no gene assigned.
- H2O + 1,2-Diacyl-sn-glycerol => Carboxylic acid + H+ + Glyceride in the cytosol. 1,2-Diacyl-sn-glycerol acylhydrolase (EC 3.1.1.3, 3.1.1.79), no gene assigned.
- H2O + Glyceride => Carboxylic acid + H+ + Glycerol in the cytosol. Glycerol-ester acylhydrolase (EC 3.1.1.23, 3.1.1.79), no gene assigned.
- UDP-glucose + 1,2-Diacyl-sn-glycerol <=> UDP + Glcbeta1->3acyl2Gro in the cytosol. UDPglucose:1,2-diacylglycerol 3-D-glucosyltransferase (EC 2.4.1.157), no gene assigned.
- UDP-glucose + Glcbeta1->3acyl2Gro <=> UDP + Diglucosyl-diacylglycerol in the cytosol. Diglucosyl diacylglycerol synthase (EC 2.4.1.-), no gene assigned.